One subsystem of EMBL GEMs Lactobacillus ceti DSM 22408, a genome-scale metabolic model of Lactobacillus ceti DSM 22408: 54 reactions and 29 genes.
The model file names no subsystems; reactions are grouped by the subsystem or pathway that their identifiers have in BiGG, VMH, KEGG or MetaCyc, so a group may be only a fragment of its pathway.

- AMP + ATP <-> 2 ADP in the cytosol. Adenylate kinase (EC 2.7.4.3), encoded by WP_027106686.1.
- Adenosine + ATP -> ADP + AMP + H+ in the cytosol. Adenosine kinase (EC 2.7.1.74), encoded by WP_027106640.1.
- Adenine + 5-Phospho-alpha-D-ribose 1-diphosphate -> AMP + Diphosphate in the cytosol. Adenine phosphoribosyltransferase (EC 2.4.2.8), encoded by WP_027106396.1 or WP_027106968.1.
- ATP + H+ + H2O -> ITP + Ammonium in the cytosol. ATP amine hydrolysis (spontaneous) (EC 3.5.4.18), spontaneous (no gene).
- H2O + ITP -> H+ + IDP + Phosphate in the cytosol. Nucleoside-triphosphatase (ITP) (EC 3.6.1.5), encoded by WP_027106994.1.
- H2O + ITP -> H+ + IMP + Diphosphate in the cytosol. Nucleoside triphosphate pyrophosphorylase (itp) (EC 3.6.1.8), encoded by WP_027107426.1.
- Cytosine + H+ + H2O -> Ammonium + Uracil in the cytosol. Cytosine deaminase (EC 3.5.4.1), encoded by WP_027106962.1.
- Deoxyuridine + Phosphate <-> 2-Deoxy-D-ribose 1-phosphate + Uracil in the cytosol. Deoxyuridine phosphorylase (EC 2.4.2.4), no gene assigned.
- Phosphate + Thymidine <-> 2-Deoxy-D-ribose 1-phosphate + Thymine in the cytosol. Thymidine phosphorylase (EC 2.4.2.4), no gene assigned.
- 5-Phospho-alpha-D-ribose 1-diphosphate + Uracil -> Diphosphate + UMP in the cytosol. Uracil phosphoribosyltransferase (EC 2.4.2.9), encoded by WP_027107243.1 or WP_027107413.1.
- ATP + UMP <-> ADP + UDP in the cytosol. UMP kinase (EC 2.7.4.4), encoded by WP_027107020.1 or WP_027107290.1.
- ATP + Cytidine -> ADP + CMP + H+ in the cytosol. ATP:cytidine 5'-phosphotransferase (EC 2.7.1.48), encoded by WP_027107165.1.
- Cytidine + GTP -> CMP + GDP + H+ in the cytosol. Cytidine kinase (GTP) (EC 2.7.1.48), encoded by WP_027107165.1.
- ATP + CMP <-> ADP + CDP in the cytosol. Cytidylate kinase (CMP) (EC 2.7.4.25), encoded by WP_027107290.1.
- CDP + Reduced thioredoxin -> DCDP + H2O + Oxidized thioredoxin in the cytosol. Ribonucleoside-diphosphate reductase (CDP) (EC 1.17.4.1), encoded by WP_027107427.1 or (WP_027106880.1 and WP_035463592.1).
- ATP + DCMP <-> ADP + DCDP in the cytosol. Cytidylate kinase (dCMP) (EC 2.7.4.25), encoded by WP_027107290.1.
- ATP + DCDP <-> ADP + DCTP in the cytosol. Nucleoside-diphosphate kinase (ATP:dCDP) (EC 2.7.4.6), no gene assigned.
- ATP + DAMP <-> ADP + DADP in the cytosol. Deoxyadenylate kinase (EC 2.7.4.3), encoded by WP_027106686.1 or WP_027107176.1.
- ATP + Deoxyuridine -> ADP + DUMP + H+ in the cytosol. Deoxyuridine kinase (ATP:Deoxyuridine) (EC 2.7.1.21), encoded by WP_027107417.1.
- DUMP + 5,10-Methylenetetrahydrofolate -> 7,8-Dihydrofolate + DTMP in the cytosol. Thymidylate synthase (EC 2.1.1.45), encoded by WP_027107178.1.
- ATP + DTMP <-> ADP + DTDP in the cytosol. DTMP kinase (EC 2.7.4.9), encoded by WP_027106889.1.
- ATP + DTDP <-> ADP + DTTP in the cytosol. Nucleoside-diphosphate kinase (ATP:dTDP) (EC 2.7.4.6), no gene assigned.
- ATP + DUMP <-> ADP + DUDP in the cytosol. Uridylate kinase (dUMP) (EC 2.7.4.9), encoded by WP_027106889.1 or WP_027107020.1 or WP_027107290.1.
- ATP + DUDP <-> ADP + DUTP in the cytosol. Nucleoside-diphosphate kinase (ATP:dUDP) (EC 2.7.4.6), no gene assigned.
- DUTP + H2O -> DUMP + H+ + Diphosphate in the cytosol. DUTP diphosphatase (EC 3.6.1.23), encoded by WP_027106864.1.
- GTP + H+ + H2O -> Ammonium + XTP in the cytosol. GTP amine hydrolysis (spontaneous), spontaneous (no gene).
- H2O + XTP -> H+ + Diphosphate + Xanthosine 5'-phosphate in the cytosol. Nucleoside triphosphate pyrophosphorylase (xtp) (EC 3.6.1.66), encoded by WP_027107426.1.
- Guanine + 5-Phospho-alpha-D-ribose 1-diphosphate -> GMP + Diphosphate in the cytosol. Guanine phosphoribosyltransferase (EC 2.4.2.8), encoded by WP_027106324.1 or WP_027106968.1.
- ATP + GMP <-> ADP + GDP in the cytosol. Guanylate kinase (GMP:ATP) (EC 2.7.4.8), encoded by WP_027106336.1 or WP_027106986.1.
- H2O + Inosine -> Hypoxanthine + D-Ribose in the cytosol. Inosine hydrolase (EC 3.2.2.8), encoded by WP_027106823.1 or WP_027107167.1.
- Hypoxanthine + 5-Phospho-alpha-D-ribose 1-diphosphate -> IMP + Diphosphate in the cytosol. Hypoxanthine phosphoribosyltransferase (Hypoxanthine) (EC 2.4.2.8), encoded by WP_027106324.1.
- ATP + GDP <-> ADP + GTP in the cytosol. Nucleoside-diphosphate kinase (ATP:GDP) (EC 2.7.4.6), no gene assigned.
- ATP + UDP <-> ADP + UTP in the cytosol. Nucleoside-diphosphate kinase (ATP:UDP) (EC 2.7.4.6), no gene assigned.
- Reduced thioredoxin + UTP -> DUTP + H2O + Oxidized thioredoxin in the cytosol. Ribonucleoside triphosphate reductase  UTP (EC 1.17.4.2), encoded by WP_035463636.1.
- ATP + H+ + Nicotinate D-ribonucleotide <-> Deamino-NAD+ + Diphosphate in the cytosol. Nicotinate-nucleotide adenylyltransferase (EC 2.7.7.18), encoded by WP_027106942.1.
- DCMP + H2O -> Deoxycytidine + Phosphate in the cytosol. 5'-nucleotidase (dCMP) (EC 3.1.3.89), no gene assigned.
- GTP + H2O -> GDP + H+ + Phosphate in the cytosol. Nucleoside-triphosphatase (GTP) (EC 3.6.5.6), encoded by WP_027106994.1.
- CTP + H2O -> CDP + H+ + Phosphate in the cytosol. Nucleoside-triphosphatase (CTP) (EC 3.6.1.5), encoded by WP_027106994.1.
- GTP + H2O -> GMP + H+ + Diphosphate in the cytosol. Nucleoside triphosphate pyrophosphorylase (gtp) (EC 3.6.1.8), encoded by WP_035463620.1.
- ADP + Reduced thioredoxin -> DADP + H2O + Oxidized thioredoxin in the cytosol. Ribonucleoside-diphosphate reductase (ADP) (EC 1.17.4.1), encoded by WP_027107427.1.
- GDP + Reduced thioredoxin -> DGDP + H2O + Oxidized thioredoxin in the cytosol. Ribonucleoside-diphosphate reductase (GDP) (EC 1.17.4.1), encoded by WP_027107427.1 or (WP_027106880.1 and WP_035463592.1).
- ATP + DGMP <-> ADP + DGDP in the cytosol. Deoxyguanylate kinase (dGMP:ATP) (EC 2.7.4.8), encoded by WP_027106336.1 or WP_027106986.1.
- ATP + DGDP <-> ADP + DGTP in the cytosol. Nucleoside-diphosphate kinase (ATP:dGDP) (EC 2.7.4.6), no gene assigned.
- DGTP + H2O -> DGMP + H+ + Diphosphate in the cytosol. Nucleoside triphosphate pyrophosphorylase (dgtp) (EC 3.6.1.19), encoded by WP_035463620.1.
- Reduced thioredoxin + UDP -> DUDP + H2O + Oxidized thioredoxin in the cytosol. Ribonucleoside-diphosphate reductase (UDP) (EC 1.17.4.1), encoded by WP_027107427.1.
- ATP + Reduced thioredoxin -> DATP + H2O + Oxidized thioredoxin in the cytosol. Ribonucleoside triphosphate reductase  ATP (EC 1.17.4.2), encoded by WP_035463636.1.
- GTP + Reduced thioredoxin -> DGTP + H2O + Oxidized thioredoxin in the cytosol. Ribonucleoside triphosphate reductase  GTP (EC 1.17.4.2), encoded by WP_035463636.1.
- CTP + Reduced thioredoxin -> DCTP + H2O + Oxidized thioredoxin in the cytosol. Ribonucleoside triphosphate reductase  CTP (EC 1.17.4.2), encoded by WP_035463636.1.
- ATP + Thymidine -> ADP + DTMP + H+ in the cytosol. Thymidine kinase (ATP:thymidine) (EC 2.7.1.21), encoded by WP_027107417.1.
- ATP + Uridine -> ADP + H+ + UMP in the cytosol. Uridine kinase  ATPUridine (EC 2.7.1.48), encoded by WP_027107165.1.
- GTP + Uridine -> GDP + H+ + UMP in the cytosol. Uridine kinase (GTP:Uridine) (EC 2.7.1.48), encoded by WP_027107165.1.
- H2O + Xanthosine -> D-Ribose + Xanthine in the cytosol. Xanthosine hydrolase (EC 3.2.2.1), encoded by WP_027106823.1.
- H2O + NAD+ + Xanthine -> H+ + NADH + Urate in the cytosol. Xanthine dehydrogenase (EC 1.17.1.4), no gene assigned.
- 5-Phospho-alpha-D-ribose 1-diphosphate + Xanthine -> Diphosphate + Xanthosine 5'-phosphate in the cytosol. Xanthine phosphoribosyltransferase (EC 2.4.2.8), encoded by WP_027106585.1.

Genes: WP_027106686.1, WP_027106640.1, WP_027106396.1, WP_027106968.1, WP_027106962.1, WP_027107165.1, WP_027107290.1, WP_027107176.1, WP_027106336.1, WP_027106986.1, WP_027106889.1, WP_027107417.1, WP_027106864.1, WP_027106324.1, WP_027106823.1, WP_027107167.1, WP_027106942.1, WP_027106994.1, WP_035463620.1, WP_027107426.1, WP_027107427.1, WP_027106880.1, WP_035463592.1, WP_035463636.1, WP_027107178.1, WP_027107020.1, WP_027107243.1, WP_027107413.1, WP_027106585.1

Subsystem: Nucleotide Salvage Pathway